Organism: Rattus norvegicus (translated from human by orthology)
Evidence: text mining, prediction, high-throughput screens or automatic expansion of pathway diagrams; not curated as such by hand

Text-mined or predicted regulation:
Transcription factors without a cited paper, each regulates transcription of [this gene product]: Cebpb, Ep300, Prdm1 [ENCODE-distal]; Ets1, Foxa1, Gata3, Prdm14 [PAZAR, DoRothEA confidence D]

Target: Redic1
Identifier: A0A8I6A4G6